Organism: Tepidimonas taiwanensis. Proteins placed by automatic annotation (unreviewed entries).

Member: apolipoprotein N-acyltransferase (EC 2.3.1.269). Genes: lnt (Ttaiw_02428, A0A554WZT5)
  N-terminal S-1,2-diacyl-sn-glyceryl-L-cysteinyl-[lipoprotein] + a glycerophospholipid = N-acyl-S-1,2-diacyl-sn-glyceryl-L-cysteinyl-[lipoprotein] + a 2-acyl-sn-glycero-3-phospholipid + H(+) [RHEA:48228]

Pathway: lipoprotein biosynthesis (N-acyl transfer) (protein modification) in Tepidimonas taiwanensis.
